Protein glycosylation in Mycobacterium parmense

Class: Protein modification. Proteins placed by automatic annotation (unreviewed entries).

Other members. Genes: pmt (MPRM_54890, A0A7I7Z207)
